Organism: Garicola koreensis. Proteins placed by automatic annotation (unreviewed entries).

Sub-pathway: iminoaspartate from L-aspartate (dehydrogenase route)
Step 1 of 1: aspartate dehydrogenase (EC 1.4.1.21). Genes: nadX (FHX47_001547, A0A7W5TWI0)
  L-aspartate + NAD(+) + H2O = oxaloacetate + NH4(+) + NADH + H(+) [RHEA:11788]
  L-aspartate + NADP(+) + H2O = oxaloacetate + NH4(+) + NADPH + H(+) [RHEA:11784]

Sub-pathway: nicotinate D-ribonucleotide from nicotinate
Step 1 of 1: nicotinate phosphoribosyltransferase (EC 6.3.4.21). Genes: FHX47_000903 (A0A7W5XKU3)
  5-phospho-alpha-D-ribose 1-diphosphate + nicotinate + ATP + H2O = nicotinate beta-D-ribonucleotide + ADP + phosphate + diphosphate [RHEA:36163]

Sub-pathway: deamido-NAD(+) from nicotinate D-ribonucleotide
Step 1 of 1: nicotinate-nucleotide adenylyltransferase (EC 2.7.7.18). Genes: nadD (FHX47_000625, A0A7W5TR23)
  nicotinate beta-D-ribonucleotide + ATP + H(+) = deamido-NAD(+) + diphosphate [RHEA:22860]

Sub-pathway: NAD(+) from deamido-NAD(+) (ammonia route)
Step 1 of 1: NAD(+) synthase (EC 6.3.1.5). Genes: nadE (FHX47_001920, A0A7W5TSD7)
  deamido-NAD(+) + NH4(+) + ATP = AMP + diphosphate + NAD(+) + H(+) [RHEA:21188]

Pathway: NAD(+) biosynthesis (cofactor biosynthesis) in Garicola koreensis.
